Glycine biosynthesis in Pseudoprevotella muciniphila

Class: Amino-acid biosynthesis. Proteins placed by automatic annotation (unreviewed entries).

Sub-pathway: glycine from L-serine
Step 1 of 1: glycine hydroxymethyltransferase (EC 2.1.2.1). Genes: glyA (C7Y71_010835, A0A5P8E8Y2)
  (6R)-5,10-methylene-5,6,7,8-tetrahydrofolate + glycine + H2O = (6S)-5,6,7,8-tetrahydrofolate + L-serine [RHEA:15481]
